A KEGG organism pathway
Organism: Streptomyces stoeckheimensis (Prokaryotes > Bacteria > Actinomycetota > Streptomyces)
Derived from the reference map by orthology, which does not show that the pathway is active here.
Only part of this genome's gene assignments is listed here.

[Reactions]
  L-Glutamate => gamma-L-Glutamyl-L-cysteine. ATP + L-Glutamate + L-Cysteine <=> ADP + Orthophosphate + gamma-L-Glutamyl-L-cysteine (R00894, EC 6.3.2.2). Catalysed by glutamate---cysteine ligase: egtA (ACE1OC_05550).
  Glutathione => Cys-Gly + L-Glutamate. Glutathione + H2O <=> Cys-Gly + L-Glutamate (R00494, EC 3.4.19.13). Catalysed by gamma-glutamyltranspeptidase / glutathione hydrolase: ggt (ACE1OC_08730).
  Cys-Gly => Glycine + L-Cysteine. Cys-Gly + H2O <=> L-Cysteine + Glycine (R00899, EC 3.4.11.2). Catalysed by aminopeptidase N: pepN (ACE1OC_26800), pepN (ACE1OC_26850), pepN (ACE1OC_30230).
  Glutathione + L-Amino acid => (5-L-Glutamyl)-L-amino acid + Cys-Gly. Glutathione + L-Amino acid <=> Cys-Gly + (5-L-Glutamyl)-L-amino acid (R01262, EC 2.3.2.2). Catalysed by gamma-glutamyltranspeptidase / glutathione hydrolase: ggt.
  R-S-Glutathione => R-S-Cysteinylglycine + L-Glutamate. R-S-Glutathione + H2O <=> R-S-Cysteinylglycine + L-Glutamate (R03916, EC 2.3.2.2). Catalysed by gamma-glutamyltranspeptidase / glutathione hydrolase: ggt.
  R-S-Cysteinylglycine => S-Substituted L-cysteine + Glycine. R-S-Cysteinylglycine + H2O <=> S-Substituted L-cysteine + Glycine (R04951, EC 3.4.11.2). Catalysed by aminopeptidase N: pepN.
  NADP+ => NADPH. 6-Phospho-D-gluconate + NADP+ <=> D-Ribulose 5-phosphate + CO2 + NADPH + H+ (R01528, EC 1.1.1.44). Catalysed by 6-phosphogluconate dehydrogenase: gndA (ACE1OC_05800), gnd (ACE1OC_20620).
  NADP+ => NADPH. beta-D-Glucose 6-phosphate + NADP+ <=> D-Glucono-1,5-lactone 6-phosphate + NADPH + H+ (R02736, EC 1.1.1.363, 1.1.1.49). Catalysed by glucose-6-phosphate 1-dehydrogenase: zwf (ACE1OC_30625).

The pathway described above: Glutathione metabolism - Streptomyces stoeckheimensis
KEGG pathway ssto00480
Class: Metabolism > Metabolism of other amino acids
